Coenzyme A biosynthesis in Candidatus Mcinerneyibacterium aminivorans

Class: Cofactor biosynthesis. Proteins placed by automatic annotation (unreviewed entries).

Sub-pathway: CoA from (R)-pantothenate
Step 1 of 5: pantothenate kinase (EC 2.7.1.33). Genes: coaX (FXF47_04020, A0A5D0MGF2)
  (R)-pantothenate + ATP = (R)-4'-phosphopantothenate + ADP + H(+) [RHEA:16373]
Step 3 of 5: phosphopantothenoylcysteine decarboxylase (EC 4.1.1.36); phosphopantothenate--cysteine ligase (CTP) (EC 6.3.2.5). Genes: coaBC (FXF47_03165, A0A5D0MJJ8)
  N-[(R)-4-phosphopantothenoyl]-L-cysteine + H(+) = (R)-4'-phosphopantetheine + CO2 [RHEA:16793]
  (R)-4'-phosphopantothenate + L-cysteine + CTP = N-[(R)-4-phosphopantothenoyl]-L-cysteine + CMP + diphosphate + H(+) [RHEA:19397]
Step 4 of 5: pantetheine-phosphate adenylyltransferase (EC 2.7.7.3). Genes: coaD (FXF47_10205, A0A5D0MB00)
  (R)-4'-phosphopantetheine + ATP + H(+) = 3'-dephospho-CoA + diphosphate [RHEA:19801]
Step 5 of 5: dephospho-CoA kinase (EC 2.7.1.24). Genes: coaE (FXF47_07680, A0A5D0MGM1)
  3'-dephospho-CoA + ATP = ADP + CoA + H(+) [RHEA:18245]
